AGORA2 Parabacteroides sp D13: Galactose metabolism
Organism: Parabacteroides sp D13
4 reactions and 14 genes.
Reactions are grouped by the subsystem they have in other AGORA2 strains.

reaction | equation | compartment | EC | gene rule | PMID
GALU: UTP-Glucose-1-Phosphate Uridylyltransferase | D-Glucose 1-phosphate + proton + UTP <=> Diphosphate + UDPglucose | cytoplasm | 2.7.7.9 | - | -
UDPG4E: UDPglucose 4-Epimerase | UDPglucose <=> UDP-D-galactose(2-) | cytoplasm | 5.1.3.2 | 563193.3.peg.2610 or 563193.3.peg.4119 | -
LACZ: b-galactosidase | Water + Lactose => D-Galactose + D-glucose | cytoplasm | 3.2.1.23 | (563193.3.peg.1090 and 563193.3.peg.1091 and 563193.3.peg.2737) or 563193.3.peg.1633 or 563193.3.peg.2200 or 563193.3.peg.2575 or 563193.3.peg.3198 or 563193.3.peg.3911 or 563193.3.peg.78 or (563193.3.peg.885 and 563193.3.peg.886) | -
GALK: Galactokinase | ATP + D-Galactose => ADP + D-galactopyranose 1-phosphate + proton | cytoplasm | 2.7.1.6 | 563193.3.peg.1224 | -